Reactions with no subsystem in Methyloligella halotolerans VKM B 2706
Subsystem of EMBL GEMs Methyloligella halotolerans VKM B 2706, a genome-scale metabolic model of Methyloligella halotolerans VKM B 2706. It holds 16 reactions and 9 genes.

- H+ + NADH + Ammonium + Pyruvate -> L-Alanine + H2O + NAD+ in the cytosol. L-alanine dehydrogenase (EC 1.4.1.1), encoded by WP_069094219.1.
- 0.000215957 10-Formyltetrahydrofolate + 0.497466 L-Alanine + 0.000215957 S-Adenosyl-L-methionine + 0.286451 L-Arginine + 0.233442 L-Asparagine + 0.233442 L-Aspartate + 52.4155 ATP + 0.00504062 Calcium + 0.00504062 Chloride + 0.000557809 CoA + 9.68419e-05 Co2+ + 0.129292 CTP + 0.000686609 Cu2+ + 0.0886878 L-Cysteine + 0.0253397 DATP + 0.0261638 DCTP + 0.0261638 DGTP + 0.0253397 DTTP + 0.000215957 FAD + 0.00650293 Fe2+ + 0.00756142 Fe3+ + 0.254849 L-Glutamine + 0.254849 L-Glutamate + 0.59329 Glycine + 0.208303 GTP + 47.0666 H2O + 0.0917461 L-Histidine + 0.281354 L-Isoleucine + 0.189029 Potassium + 0.436303 L-Leucine + 0.332324 L-Lysine + 0.148832 L-Methionine + 0.00840103 Magnesium + 0.000215957 5,10-Methylenetetrahydrofolate + 0.000669178 Mn2+ + 9.68419e-05 Menaquinol 8 + 0.00177318 NAD+ + 0.000432883 NADP+ + 0.179414 L-Phenylalanine + 0.214074 L-Proline + 0.000215957 Pyridoxal 5'-phosphate + 0.000215957 Riboflavin + 0.208977 L-Serine + 0.004201 Sulfate + 0.000215957 5,6,7,8-Tetrahydrofolate + 0.000215957 Thiamine diphosphate + 0.245675 L-Threonine + 0.0550478 L-Tryptophan + 0.133541 L-Tyrosine + 0.0968419 Undecaprenyl-diphospho-N-acetylmuramoyl-(N-acetylglucosamine)-L-ala-D-glu-meso-2,6-diaminopimeloyl-D-ala-D-ala + 0.139553 UTP + 0.409798 L-Valine + 0.000330231 Zinc -> 52.2462 ADP + 52.2462 H+ + 52.242 Phosphate + 0.749462 Diphosphate in the cytosol. Biomass reaction, no gene assigned.
- Reduced FMN + NADP+ -> FMN + H+ + NADPH in the cytosol. NAD(P)H-flavin oxidoreductase (EC 1.5.1.39), encoded by WP_069094460.1.
- Glutaredoxin (oxidized) + 2 Reduced glutathione -> Glutaredoxin (reduced) + Oxidized glutathione in the cytosol. Glutaredoxin reductase (EC 1.8.4.2), encoded by WP_069094093.1 or WP_069094722.1.
- Acetoacetyl-CoA + H+ + NADH <-> NAD+ + S 3 Hydroxybutyryl CoA in the cytosol. 3 hydroxyacyl CoA dehydrogenase  acetoacetyl CoA, encoded by WP_069096114.1.
- S 3 Hydroxybutyryl CoA <-> Crotonoyl-CoA + H2O in the cytosol. 3 hydroxyacyl CoA dehydratase  3 hydroxybutanoyl CoA, no gene assigned.
- 5-Formamido-1-(5-phospho-D-ribosyl)imidazole-4-carboxamide -> H2O + IMP in the cytosol. IMP cyclohydrolase (EC 3.5.4.10), encoded by WP_069094485.1.
- (S)-2-Acetolactate + H+ + NADPH -> (R)-2,3-Dihydroxy-3-methylbutanoate + NADP+ in the cytosol. Acetohydroxy acid isomeroreductase (EC 1.1.1.86), encoded by WP_069094162.1.
- 3-Oxohexanoyl-CoA + CoA -> Acetyl-CoA + Butanoyl-CoA in the cytosol. 3-ketoacyl-CoA thiolase (EC 2.3.1.9), encoded by WP_069094071.1.
- 3-Oxooctanoyl-CoA + CoA -> Acetyl-CoA + Hexanoyl-CoA (n-C6:0CoA) in the cytosol. 3-ketoacyl-CoA thiolase (EC 2.3.1.9), encoded by WP_069094071.1.
- 3-Oxodecanoyl-CoA + CoA -> Acetyl-CoA + Octanoyl-CoA (n-C8:0CoA) in the cytosol. 3-ketoacyl-CoA thiolase (EC 2.3.1.9), encoded by WP_069094071.1.
- 3-Oxododecanoyl-CoA + CoA -> Acetyl-CoA + Decanoyl-CoA (n-C10:0CoA) in the cytosol. 3-ketoacyl-CoA thiolase (EC 2.3.1.9), encoded by WP_069094071.1.
- 3-Oxotetradecanoyl-CoA + CoA -> Acetyl-CoA + Dodecanoyl-CoA (n-C12:0CoA) in the cytosol. 3-ketoacyl-CoA thiolase (EC 2.3.1.9), encoded by WP_069094071.1.
- 3-Oxohexadecanoyl-CoA + CoA -> Acetyl-CoA + Tetradecanoyl-CoA (n-C14:0CoA) in the cytosol. 3-ketoacyl-CoA thiolase (EC 2.3.1.9), encoded by WP_069094071.1.
- CoA + NAD+ + 2R 2 Methyl 3 oxopropanoate -> CO2 + NADH + Propanoyl-CoA in the cytosol. Methylmalonate semialdehyde dehydrogenase, no gene assigned.
- L-Glutamate + N-Succinyl-2-L-amino-6-oxoheptanedioate -> 2-Oxoglutarate + N-Succinyl-LL-2,6-diaminoheptanedioate in the cytosol. Succinyldiaminopimelate transaminase (EC 2.6.1.17), encoded by WP_069095081.1.